Ucn
Organism: Mus musculus (translated from human by orthology)
Modification: phosphorylation
Evidence: text mining, prediction, high-throughput screens or automatic expansion of pathway diagrams; not curated as such by hand; the effect may be indirect
Protein name: Urocortin

Proteins and sites reported downstream:
- Stat3: Tyr704 [REACH, Sparser; PMID 24069562, 27832152, 31073117]; Tyr705 [REACH, Sparser; PMID 24069562, 27832152, 31073117]; Ser727 [REACH, Sparser; PMID 27832152, 31073117]